A KEGG organism pathway
Organism: Kwoniella newhampshirensis (Eukaryotes > Fungi > Basidiomycetes > Tremellomycetes)
The steps and any description are KEGG's general ones. This genome's genes are matched to them by orthology.

Reaction sequence 1
(1) Acetyl-CoA + Oxaloacetate <=> Citrate. Citrate + CoA <=> Acetyl-CoA + H2O + Oxaloacetate (R00351, EC 2.3.3.1). Catalysed by citrate synthase: IAR55_001465 (92178724).
(2) Citrate <=> cis-Aconitate. Citrate <=> cis-Aconitate + H2O (R01325, EC 4.2.1.3). Catalysed by aconitate hydratase: IAR55_002762 (92180020).
(3) cis-Aconitate <=> Isocitrate. Isocitrate <=> cis-Aconitate + H2O (R01900, EC 4.2.1.3). Catalysed by aconitate hydratase: IAR55_002762.
(4) Isocitrate => Glyoxylate. Isocitrate <=> Succinate + Glyoxylate (R00479, EC 4.1.3.1). Catalysed by isocitrate/methylisocitrate lyase: IAR55_001921 (92179180), IAR55_004689 (92181947), IAR55_006413 (92183671).
(5) Acetyl-CoA + Glyoxylate <=> (S)-Malate. (S)-Malate + CoA <=> Acetyl-CoA + H2O + Glyoxylate (R00472, EC 2.3.3.9). Catalysed by malate synthase: IAR55_006658 (92183916).
(6) (S)-Malate <=> Oxaloacetate. (S)-Malate + NAD+ <=> Oxaloacetate + NADH + H+ (R00342, EC 1.1.1.37). Catalysed by malate dehydrogenase: IAR55_004995 (92182253), IAR55_005053 (92182311).

Reaction sequence 2 (genes listed for only part of it)
(1) D-Ribulose 1,5-bisphosphate => 2-Phosphoglycolate + 3-Phospho-D-glycerate. Reaction R03140. No gene is listed for this step.
(2) 2-Phosphoglycolate => Glycolate. Reaction R01334. No gene is listed for this step.
(3) Glycolate + Oxygen <=> Glyoxylate + Hydrogen peroxide (R00475, EC 1.1.3.15). Catalysed by (S)-2-hydroxy-acid oxidase: IAR55_000291 (92177551), IAR55_005984 (92183242).
(4) Hydrogen peroxide => Oxygen. 2 Hydrogen peroxide <=> Oxygen + 2 H2O (R00009, EC 1.11.1.6). Catalysed by catalase: IAR55_000032 (92177292), IAR55_001205 (92178464), IAR55_002213 (92179472), IAR55_003732 (92180990).
(5) From the product of step 3: Glyoxylate + L-Glutamate => 2-Oxoglutarate + Glycine. Glycine + 2-Oxoglutarate <=> Glyoxylate + L-Glutamate (R00372, EC 2.6.1.44). Catalysed by alanine-glyoxylate transaminase / serine-glyoxylate transaminase / serine-pyruvate transaminase: IAR55_001918 (92179177).
  Alternative to step 5: Glyoxylate => Glycine. L-Alanine + Glyoxylate <=> Pyruvate + Glycine (R00369, EC 2.6.1.44). Catalysed by alanine-glyoxylate transaminase / serine-glyoxylate transaminase / serine-pyruvate transaminase: IAR55_001918.
(6) Glycine => L-Serine. 5,10-Methylenetetrahydrofolate + Glycine + H2O <=> Tetrahydrofolate + L-Serine (R00945, EC 2.1.2.1). Catalysed by glycine hydroxymethyltransferase: IAR55_005244 (92182502).
(7) L-Serine + Glyoxylate <=> Hydroxypyruvate + Glycine (R00588, EC 2.6.1.45). Catalysed by alanine-glyoxylate transaminase / serine-glyoxylate transaminase / serine-pyruvate transaminase: IAR55_001918.
(8) Hydroxypyruvate => D-Glycerate. D-Glycerate + NAD+ <=> Hydroxypyruvate + NADH + H+ (R01388, EC 1.1.1.26, 1.1.1.81). Catalysed by glyoxylate reductase: IAR55_000650 (92177910), IAR55_004245 (92181503); glyoxylate/hydroxypyruvate reductase: IAR55_001196 (92178455). Alternatively: D-Glycerate + NADP+ <=> Hydroxypyruvate + NADPH + H+ (R01392, EC 1.1.1.79, 1.1.1.81). Catalysed by glyoxylate/hydroxypyruvate reductase: IAR55_001196.
(9) D-Glycerate => 3-Phospho-D-glycerate. Reaction R01514. No gene is listed for this step.
(10) From the product of step 7: Glycine => Ammonia. Glycine + Tetrahydrofolate + NAD+ <=> 5,10-Methylenetetrahydrofolate + Ammonia + CO2 + NADH + H+ (R01221, EC 1.4.1.27). Catalysed by glycine cleavage system P protein (glycine dehydrogenase): IAR55_002326 (92179585); dihydrolipoyl dehydrogenase: IAR55_005832 (92183090); glycine cleavage system T protein (aminomethyltransferase): IAR55_000956 (92178215); glycine cleavage system H protein: IAR55_003113 (92180371).

Further reactions
  Acetyl-CoA => Acetoacetyl-CoA. 2 Acetyl-CoA <=> CoA + Acetoacetyl-CoA (R00238, EC 2.3.1.9). Catalysed by acetyl-CoA C-acetyltransferase: IAR55_000844 (92178103).
  Formate <=> CO2. Formate + NAD+ <=> H+ + CO2 + NADH (R00519, EC 1.17.1.9). Catalysed by formate dehydrogenase: IAR55_001001 (92178260).
  Glycolate <=> Glyoxylate. Glycolate + NADP+ <=> Glyoxylate + NADPH + H+ (R00465, EC 1.1.1.79). Catalysed by glyoxylate/hydroxypyruvate reductase: IAR55_001196.
  Glycolate <=> Glyoxylate. Glycolate + NAD+ <=> Glyoxylate + NADH + H+ (R00717, EC 1.1.1.26). Catalysed by glyoxylate reductase: IAR55_000650, IAR55_004245.
  L-Glutamate => L-Glutamine. ATP + L-Glutamate + Ammonia <=> ADP + Orthophosphate + L-Glutamine (R00253, EC 6.3.1.2). Catalysed by glutamine synthetase: IAR55_004344 (92181602), IAR55_006570 (92183828).
  Acetate => Acetyl-CoA. ATP + Acetate + CoA <=> AMP + Diphosphate + Acetyl-CoA (R00235, EC 6.2.1.1). Catalysed by acetyl-CoA synthetase: IAR55_004302 (92181560).
  4-Hydroxy-2-oxoglutarate <=> Pyruvate + Glyoxylate (R00470, EC 4.1.3.16). Catalysed by 4-hydroxy-2-oxoglutarate aldolase: IAR55_000975 (92178234).
  N-Formylderivatives => Formate. Formamide + H2O <=> Formate + Ammonia (R00524, EC 3.5.1.49). Catalysed by formamidase: IAR55_005954 (92183212).

Name of this pathway: Glyoxylate and dicarboxylate metabolism - Kwoniella newhampshirensis
KEGG pathway kne00630
Class: Metabolism > Carbohydrate metabolism

Modules complete in this genome
  Glyoxylate cycle (M00012)
  Glycine cleavage system (M00621)
